Idiopathic Basal Ganglia Calcification 1
Mus musculus, Rat Genome Database disease ontology annotations

Familial idiopathic basal ganglia calcification (IBGC) is characterized by bilateral basal ganglia calcification and has been associated with a variety of neurologic, cognitive, and psychiatric abnormalities. However, some affected individuals may be clinically asymptomatic. (OMIM)

Identifier: DOID:9007546
Synonyms: adult-onset idiopathic nonarteriosclerotic cerebral calcification; bilateral striopallidodentate calcinosis; BSPDC; Cerebrovascular ferrocalcinosis; Familial idiopathic basal ganglia calcification; Fibgc
Parent terms: is a basal ganglia calcification; is a neurodegenerative disease
Evidence codes: ISO sequence orthology

Genes annotated directly (4):
- Duox2 (dual oxidase 2): ISO from ClinVar
- Pdgfb (platelet derived growth factor subunit B): ISO from CTD PMID:23913003; ISO from ClinVar PMID:25741868
- Pdgfrb (platelet derived growth factor receptor, beta polypeptide): ISO from CTD; ISO from ClinVar PMID:25741868
- Slc20a2 (solute carrier family 20, member 2): ISO from OMIM; ISO from ClinVar PMID:16199547; ISO from CTD PMID:22327515

Genes annotated directly: ISO from CTD (4):
Jam2, Naa60, Myorg, Xpr1
